S-adenosyl-L-methionine biosynthesis in Candidatus Francisella endociliophora

Class: Amino-acid biosynthesis. Proteins placed by automatic annotation (unreviewed entries).

Sub-pathway: S-adenosyl-L-methionine from L-methionine
Step 1 of 1: methionine adenosyltransferase (EC 2.5.1.6). Genes: metK (LO80_05095, A0A097EPA5)
  L-methionine + ATP + H2O = S-adenosyl-L-methionine + phosphate + diphosphate [RHEA:21080]
